Acetyl-CoA biosynthesis in Pontivivens marinum

Class: Metabolic intermediate biosynthesis. Proteins placed by automatic annotation (unreviewed entries).

Sub-pathway: acetyl-CoA from acetate
Step 1 of 2: acetate kinase (EC 2.7.2.1). Genes: ackA (SAMN06273572_102251, A0A2C9CQG0)
  acetate + ATP = acetyl phosphate + ADP [RHEA:11352]
